Organism: Penicillium italicum. Proteins placed by automatic annotation (unreviewed entries).

Sub-pathway: L-arginine from L-ornithine and carbamoyl phosphate
Step 3 of 3: argininosuccinate lyase (EC 4.3.2.1). Genes: PITC_087490 (A0A0A2KB28)
  2-(N(omega)-L-arginino)succinate = fumarate + L-arginine [RHEA:24020]

Sub-pathway: N(2)-acetyl-L-ornithine from L-glutamate
Step 1 of 4: amino-acid N-acetyltransferase (EC 2.3.1.1). Genes: PITC_023010 (A0A0A2K9G1)
  L-glutamate + acetyl-CoA = N-acetyl-L-glutamate + CoA + H(+) [RHEA:24292]
Step 1 of 4: amino-acid N-acetyltransferase (EC 2.3.1.1); glutamate N-acetyltransferase (EC 2.3.1.35). Genes: PITC_078620 (A0A0A2KMH2)
  L-glutamate + acetyl-CoA = N-acetyl-L-glutamate + CoA + H(+) [RHEA:24292]
  N(2)-acetyl-L-ornithine + L-glutamate = N-acetyl-L-glutamate + L-ornithine [RHEA:15349]

Not placed at a step:
Other members. Genes: PITC_072810 (A0A0A2KLC6), PITC_016770 (A0A0A2L440), PITC_083800 (A0A0A2L6H6), PITC_025370 (A0A0A2LDL8)

Pathway: L-arginine biosynthesis (amino-acid biosynthesis) in Penicillium italicum.
